One subsystem of 9601 (GEMsforTrophicLevels), a genome-scale metabolic model of Pongo abelii: 27 reactions and 19 genes.

1. HMR_1440, EC 1.1.1.34
   2 H+ + HMG-CoA + 2 NADPH → (R)-mevalonate + CoA + 2 NADP+  (cytosol)
   Genes: HMGCR
   Evidence: PMID 10698924, 11108725, 12454262, 3745272, 3883347

2. HMR_1445, EC 2.7.1.36
   (R)-mevalonate + ATP → (R)-5-phosphomevalonate + ADP + H+  (cytosol)
   Genes: MVK
   Evidence: PMID 1377680, 14730012, 11108725, 11111075, 12121718, 17180682, 7904598

3. HMR_1448, EC 2.7.4.2
   (R)-5-diphosphomevalonate + ADP ⇌ (R)-5-phosphomevalonate + ATP  (cytosol)
   Genes: PMVK
   Evidence: PMID 16519518, 14729858, 10191291, 11108725, 12121718, 17180682, 8663599

4. HMR_1454, EC 5.3.3.2
   isopentenyl-pPP → dimethylallyl-PP  (cytosol)
   Genes: IDI1
   Evidence: PMID 8806705, 11108725, 12121718, 17180682

5. Farnesyl-Diphosphate:Farnesyl-Diphosphate Farnesyltransferase, EC 2.5.1.21
   PPi + presqualene-PP ⇌ 2 farnesyl-PP  (cytosol)
   Genes: FDFT1
   Evidence: PMID 10896663, 11108725, 1527001, 17180682, 7864626, 8509416

6. Presqualene-Diphosphate Diphosphate-Lyase (Reducing, Squalene-Forming), EC 2.5.1.21
   H+ + NADPH + presqualene-PP → NADP+ + PPi + squalene  (cytosol)
   Genes: FDFT1
   Evidence: PMID 10896663, 10449533, 1527001, 7864626, 8509416

7. HMR_1470, EC 1.14.13.132
   H+ + NADPH + O2 + squalene → H2O + NADP+ + squalene 2,3-oxide  (cytosol)
   Genes: SQLE
   Evidence: PMID 10666321, 10484604, 11108725, 7946524, 8993542

8. HMR_1473, EC 5.4.99.7
   squalene 2,3-oxide → lanosterol  (cytosol)
   Genes: LSS
   Evidence: PMID 8593458, 5918048, 10484604, 11108725, 7639730, 7946524, 8993542

9. Sterol 14Alpha-Demethylase, EC 1.14.13.70
   H+ + lanosterol + NADPH + O2 → 4,4-dimethyl-14alpha-hydroxymethyl-5alpha-cholesta-8,24-dien-3beta-ol + H2O + NADP+  (cytosol)
   Genes: CYP51A1

10. Sterol 14Alpha-Demethylase, EC 1.14.13.70
   4,4-dimethyl-14alpha-hydroxymethyl-5alpha-cholesta-8,24-dien-3beta-ol + H+ + NADPH + O2 → 4,4-dimethyl-14alpha-formyl-5alpha-cholesta-8,24-dien-3beta-ol + 2 H2O + NADP+  (cytosol)
   Genes: CYP51A1

11. Sterol 14Alpha-Demethylase, EC 1.14.13.70
   4,4-dimethyl-14alpha-formyl-5alpha-cholesta-8,24-dien-3beta-ol + NADPH + O2 → 4,4-dimethyl-5alpha-cholesta-8,14,24-trien-3beta-ol + formate + H2O + NADP+  (cytosol)
   Genes: CYP51A1
   Evidence: PMID 11111101

12. HMR_1484, EC 1.3.1.70
   4,4-dimethyl-5alpha-cholesta-8,14,24-trien-3beta-ol + H+ + NADPH → 14-demethyllanosterol + NADP+  (cytosol)
   Genes: LBR or TM7SF2
   Evidence: PMID 16784888, 11969204, 7946524

13. Methylsterol Monooxygenase, EC 1.14.13.72
   14-demethyllanosterol + H+ + NADPH + O2 → 4alpha-hydroxymethyl-4beta-methyl-5alpha-cholesta-8,24-dien-3beta-ol + H2O + NADP+  (cytosol)
   Genes: MSMO1 or FAXDC2

14. Methylsterol Monooxygenase, EC 1.14.13.72
   4alpha-hydroxymethyl-4beta-methyl-5alpha-cholesta-8,24-dien-3beta-ol + H+ + NADPH + O2 → 4alpha-formyl-4beta-methyl-5alpha-cholesta-8,24-dien-3beta-ol + 2 H2O + NADP+  (cytosol)
   Genes: MSMO1 or FAXDC2

15. Methylsterol Monooxygenase, EC 1.14.13.72
   4alpha-formyl-4beta-methyl-5alpha-cholesta-8,24-dien-3beta-ol + H+ + NADPH + O2 → 4alpha-carboxy-4beta-methyl-5alpha-cholesta-8,24-dien-3beta-ol + H2O + NADP+  (cytosol)
   Genes: MSMO1 or FAXDC2

16. 3Beta-Hydroxysteroid-4Alpha-Carboxylate 3-Dehydrogenase (Decarboxylating), EC 1.1.1.170
   4alpha-carboxy-4beta-methyl-5alpha-cholesta-8,24-dien-3beta-ol + NADP+ → 3-keto-4-methylzymosterol + CO2 + H+ + NADPH  (cytosol)
   Genes: ENSPPYG00000020831 or NSDHL
   Evidence: PMID 10369263, 11969204, 12837764, 14506130, 7946524

17. 3Beta-Hydroxysteroid 3-Dehydrogenase, EC 1.1.1.270
   3-keto-4-methylzymosterol + 3 H+ + NADP+ ⇌ 4alpha-methylzymosterol + NADPH  (cytosol)
   Genes: HSD17B7
   Evidence: PMID 11969204, 10544267, 12732193, 12829805

18. Methylsterol Monooxygenase, EC 1.14.13.72
   4alpha-methylzymosterol + H+ + NADPH + O2 → 4alpha-hydroxymethyl-5alpha-cholesta-8,24-dien-3beta-ol + H2O + NADP+  (cytosol)
   Genes: MSMO1 or FAXDC2

19. Methylsterol Monooxygenase, EC 1.14.13.72
   4alpha-hydroxymethyl-5alpha-cholesta-8,24-dien-3beta-ol + H+ + NADPH + O2 → 4alpha-formyl-5alpha-cholesta-8,24-dien-3beta-ol + 2 H2O + NADP+  (cytosol)
   Genes: MSMO1 or FAXDC2

20. Methylsterol Monooxygenase, EC 1.14.13.72
   4alpha-formyl-5alpha-cholesta-8,24-dien-3beta-ol + H+ + NADPH + O2 → 4alpha-carboxy-5alpha-cholesta-8,24-dien-3beta-ol + H2O + NADP+  (cytosol)
   Genes: MSMO1 or FAXDC2

21. 3Beta-Hydroxysteroid-4Alpha-Carboxylate 3-Dehydrogenase (Decarboxylating), EC 1.1.1.170
   4alpha-carboxy-5alpha-cholesta-8,24-dien-3beta-ol + NADP+ → 5alpha-cholesta-8,24-dien-3-one + CO2 + H+ + NADPH  (cytosol)
   Genes: NSDHL
   Evidence: PMID 14506130

22. 3Beta-Hydroxysteroid 3-Dehydrogenase, EC 1.1.1.270
   5alpha-cholesta-8,24-dien-3-one + H+ + NADPH → NADP+ + zymosterol  (cytosol)
   Genes: HSD17B7
   Evidence: PMID 11969204

23. HMR_1512, EC 5.3.3.5
   zymosterol → 5alpha-cholesta-7,24-dien-3beta-ol  (cytosol)
   Genes: EBP
   Evidence: PMID 10391218, 10391219, 12133002, 2422166, 7946524

24. HMR 1516, EC 1.14.21.6
   5alpha-cholesta-7,24-dien-3beta-ol + H+ + NADPH + O2 → 7-dehydrodesmosterol + 2 H2O + NADP+  (cytosol)
   Genes: SC5D
   Evidence: PMID 12189593, 12812989, 11969204

25. HMR_1519, EC 1.3.1.21
   7-dehydrodesmosterol + H+ + NADPH → desmosterol + NADP+  (cytosol)
   Genes: ENSPPYG00000002949
   Evidence: PMID 9465114, 15670717, 11111101

26. HMR_1526, EC 1.3.1.72
   desmosterol + H+ + NADPH → cholesterol + NADP+  (cytosol)
   Genes: DHCR24
   Evidence: PMID 11519011, 15670717, 7946524, 9465114

27. HMR_1496, EC 1.1.1.170
   4alpha-carboxy-4beta-methyl-5alpha-cholesta-8,24-dien-3beta-ol + NAD+ → 3-keto-4-methylzymosterol + CO2 + H+ + NADH  (cytosol)
   Genes: NSDHL
   Evidence: PMID 14506130, 10369263, 11969204, 12837764, 7946524

Subsystem: Cholesterol biosynthesis 1 (Bloch pathway)